evm.TU.supercontig_2586.1 targets
Carica papaya, PlantRegMap

Method: promoter motif matches that lie in conserved elements or pass the FunTFBS conservation filter

Targets with a functional binding site (FunTFBS) (9):
evm.TU.supercontig_10.193, evm.TU.supercontig_10.194, evm.TU.supercontig_13.172, evm.TU.supercontig_18.7, evm.TU.supercontig_19.272, evm.TU.supercontig_3.269, evm.TU.supercontig_55.166, evm.TU.supercontig_70.44, evm.TU.supercontig_92.61

Targets with a motif in a conserved element (95):
evm.TU.contig_30383, evm.TU.supercontig_10.124, evm.TU.supercontig_10.202, evm.TU.supercontig_104.40, evm.TU.supercontig_104.61, evm.TU.supercontig_108.74, evm.TU.supercontig_1120.1, evm.TU.supercontig_114.18, evm.TU.supercontig_116.89, evm.TU.supercontig_126.42, evm.TU.supercontig_126.43, evm.TU.supercontig_13.221, evm.TU.supercontig_130.51, evm.TU.supercontig_131.91, evm.TU.supercontig_140.15, evm.TU.supercontig_145.13, evm.TU.supercontig_16.170, evm.TU.supercontig_167.9, evm.TU.supercontig_171.12, evm.TU.supercontig_174.9, evm.TU.supercontig_18.176, evm.TU.supercontig_18.34, evm.TU.supercontig_182.8, evm.TU.supercontig_194.10, evm.TU.supercontig_195.36,
evm.TU.supercontig_200.10, evm.TU.supercontig_208.8, evm.TU.supercontig_209.20, evm.TU.supercontig_212.1, evm.TU.supercontig_215.3, evm.TU.supercontig_23.148, evm.TU.supercontig_25.172, evm.TU.supercontig_25.196, evm.TU.supercontig_27.208, evm.TU.supercontig_28.25, evm.TU.supercontig_28.61, evm.TU.supercontig_3.141, evm.TU.supercontig_31.92, evm.TU.supercontig_33.178, evm.TU.supercontig_33.179, evm.TU.supercontig_33.207, evm.TU.supercontig_34.140, evm.TU.supercontig_340.8, evm.TU.supercontig_36.16, evm.TU.supercontig_36.77, evm.TU.supercontig_37.122, evm.TU.supercontig_40.65, evm.TU.supercontig_42.141, evm.TU.supercontig_42.40, evm.TU.supercontig_45.24,
evm.TU.supercontig_46.126, evm.TU.supercontig_46.28, evm.TU.supercontig_5.2, evm.TU.supercontig_5.349, evm.TU.supercontig_5.358, evm.TU.supercontig_5.87, evm.TU.supercontig_53.37, evm.TU.supercontig_53.40, evm.TU.supercontig_53.41, evm.TU.supercontig_53.5, evm.TU.supercontig_549.3, evm.TU.supercontig_55.188, evm.TU.supercontig_56.67, evm.TU.supercontig_58.116, evm.TU.supercontig_594.1, evm.TU.supercontig_6.132, evm.TU.supercontig_6.133, evm.TU.supercontig_6.321, evm.TU.supercontig_6.50, evm.TU.supercontig_6.8, evm.TU.supercontig_62.166, evm.TU.supercontig_62.94, evm.TU.supercontig_67.78, evm.TU.supercontig_7.47, evm.TU.supercontig_70.55,
evm.TU.supercontig_701.3, evm.TU.supercontig_73.32, evm.TU.supercontig_74.15, evm.TU.supercontig_755.2, evm.TU.supercontig_78.18, evm.TU.supercontig_80.106, evm.TU.supercontig_80.117, evm.TU.supercontig_80.82, evm.TU.supercontig_81.68, evm.TU.supercontig_81.99, evm.TU.supercontig_83.31, evm.TU.supercontig_84.64, evm.TU.supercontig_87.76, evm.TU.supercontig_9.321, evm.TU.supercontig_9.326, evm.TU.supercontig_92.73, evm.TU.supercontig_96.20, evm.TU.supercontig_97.102, evm.TU.supercontig_97.20, gevm.TU.contig_26343.6
